Siroheme biosynthesis in Celerinatantimonas diazotrophica

Class: Porphyrin-containing compound metabolism. Proteins placed by automatic annotation (unreviewed entries).

Other members. Genes: EV690_3088 (A0A4R1J8N7), EV690_3042 (A0A4R1J930)
